Pathway: Valine, leucine and isoleucine degradation - Streptococcus lactarius
KEGG pathway slat00280
Organism: Streptococcus lactarius (Prokaryotes > Bacteria > Bacilli > Streptococcus)
Derived from the reference map by orthology, which does not show that the pathway is active here.
Class: Metabolism > Amino acid metabolism

Reactions:
- L-Leucine <=> 4-Methyl-2-oxopentanoate. L-Leucine + 2-Oxoglutarate <=> 4-Methyl-2-oxopentanoate + L-Glutamate (R01090, EC 2.6.1.42). Catalysed by branched-chain amino acid aminotransferase: J4854_05510.
- Acetyl-CoA + Acetoacetyl-CoA => (S)-3-Hydroxy-3-methylglutaryl-CoA. (S)-3-Hydroxy-3-methylglutaryl-CoA + CoA <=> Acetyl-CoA + H2O + Acetoacetyl-CoA (R01978, EC 2.3.3.10). Catalysed by hydroxymethylglutaryl-CoA synthase: J4854_09130.
- L-Valine <=> 3-Methyl-2-oxobutanoic acid. L-Valine + 2-Oxoglutarate <=> 3-Methyl-2-oxobutanoic acid + L-Glutamate (R01214, EC 2.6.1.42). Catalysed by branched-chain amino acid aminotransferase: J4854_05510.
- L-Isoleucine <=> (S)-3-Methyl-2-oxopentanoic acid. L-Isoleucine + 2-Oxoglutarate <=> (S)-3-Methyl-2-oxopentanoic acid + L-Glutamate (R02199, EC 2.6.1.42). Catalysed by branched-chain amino acid aminotransferase: J4854_05510.
